# Nitrotoluene degradation - Rothia terrae
KEGG pathway rter00633
Organism: Rothia terrae (Prokaryotes > Bacteria > Actinomycetota > Rothia)
Projected from a reference pathway through KEGG orthologs, so not all of it need apply to this organism.
Class: Metabolism > Xenobiotics biodegradation and metabolism

## Reactions
  Trinitrotoluene => 4-Hydroxylamino-2,6-dinitrotoluene. Trinitrotoluene + 2 NADPH + 2 H+ <=> 4-Hydroxylamino-2,6-dinitrotoluene + 2 NADP+ + H2O (R08014, EC 1.-.-.-). Catalysed by N-ethylmaleimide reductase: IDM49_02235.
  Trinitrotoluene => 4-Hydroxylamino-2,6-dinitrotoluene. Trinitrotoluene + 2 NADH + 2 H+ <=> 4-Hydroxylamino-2,6-dinitrotoluene + 2 NAD+ + H2O (R08017, EC 1.-.-.-). Catalysed by N-ethylmaleimide reductase: IDM49_02235.
  Trinitrotoluene => 2-Hydroxylamino-4,6-dinitrotoluene. Trinitrotoluene + 2 NADH + 2 H+ <=> 2-Hydroxylamino-4,6-dinitrotoluene + 2 NAD+ + H2O (R08042, EC 1.-.-.-). Catalysed by N-ethylmaleimide reductase: IDM49_02235.
